CDP-diacylglycerol biosynthesis in Cobetia crustatorum

Class: Phospholipid metabolism. Proteins placed by automatic annotation (unreviewed entries).

Sub-pathway: CDP-diacylglycerol from sn-glycerol 3-phosphate
Step 1 of 3: glycerol-3-phosphate 1-O-acyltransferase (EC 2.3.1.15). Genes: plsB (FQP86_15265, A0A558HGB4)
  sn-glycerol 3-phosphate + an acyl-CoA = a 1-acyl-sn-glycero-3-phosphate + CoA [RHEA:15325]
Step 3 of 3: phosphatidate cytidylyltransferase (EC 2.7.7.41). Genes: FQP86_14205 (A0A558HH09), FQP86_09780 (A0A558HLU3)
  a 1,2-diacyl-sn-glycero-3-phosphate + CTP + H(+) = a CDP-1,2-diacyl-sn-glycerol + diphosphate [RHEA:16229]
